Glutathione metabolism in Streptomyces morookaense

Class: Sulfur metabolism. Proteins placed by automatic annotation (unreviewed entries).

Member: glutathione gamma-glutamate hydrolase (EC 3.4.19.13); gamma-glutamyltransferase (EC 2.3.2.2). Genes: ggt (HG542_00795, A0A7Y7AZE4)
  an S-substituted glutathione + H2O = an S-substituted L-cysteinylglycine + L-glutamate [RHEA:59468]
  an N-terminal (5-L-glutamyl)-[peptide] + an alpha-amino acid = 5-L-glutamyl amino acid + an N-terminal L-alpha-aminoacyl-[peptide] [RHEA:23904]
  glutathione + H2O = L-cysteinylglycine + L-glutamate [RHEA:28807]
